Menaquinone biosynthesis in Saccharolobus islandicus REY15A

Class: Quinol/quinone metabolism. Proteins placed by automatic annotation (unreviewed entries).

Member: 5,8-dihydroxy-2-naphthoate synthase (EC 4.1.99.29). Genes: mqnD (SiRe_0046, F0NFJ0)
  cyclic dehypoxanthinylfutalosinate = 1,4-dihydroxy-6-naphthoate + dihydroxyacetone [RHEA:33087]
